IMP biosynthesis via de novo pathway in Embleya scabrispora

Class: Purine metabolism. Proteins placed by automatic annotation (unreviewed entries).

Sub-pathway: IMP from 5-formamido-1-(5-phospho-D-ribosyl)imidazole-4-carboxamide
Step 1 of 1: IMP cyclohydrolase (EC 3.5.4.10); phosphoribosylaminoimidazolecarboxamide formyltransferase (EC 2.1.2.3). Genes: purH (B4N89_10745, A0A1T3NWX1)
  IMP + H2O = 5-formamido-1-(5-phospho-D-ribosyl)imidazole-4-carboxamide [RHEA:18445]
  (6R)-10-formyltetrahydrofolate + 5-amino-1-(5-phospho-beta-D-ribosyl)imidazole-4-carboxamide = 5-formamido-1-(5-phospho-D-ribosyl)imidazole-4-carboxamide + (6S)-5,6,7,8-tetrahydrofolate [RHEA:22192]

Sub-pathway: N(1)-(5-phospho-D-ribosyl)glycinamide from 5-phospho-alpha-D-ribose 1-diphosphate
Step 1 of 2: amidophosphoribosyltransferase (EC 2.4.2.14). Genes: purF (B4N89_13835, A0A1T3NYX3)
  5-phospho-beta-D-ribosylamine + L-glutamate + diphosphate = 5-phospho-alpha-D-ribose 1-diphosphate + L-glutamine + H2O [RHEA:14905]
Step 2 of 2: phosphoribosylamine--glycine ligase (EC 6.3.4.13). Genes: purD (B4N89_13895, A0A1T3NYY3)
  5-phospho-beta-D-ribosylamine + glycine + ATP = N(1)-(5-phospho-beta-D-ribosyl)glycinamide + ADP + phosphate + H(+) [RHEA:17453]

Sub-pathway: N(2)-formyl-N(1)-(5-phospho-D-ribosyl)glycinamide from N(1)-(5-phospho-D-ribosyl)glycinamide (10-formyl THF route)
Step 1 of 1: phosphoribosylglycinamide formyltransferase 1 (EC 2.1.2.2). Genes: purN (B4N89_10750, A0A1T3NXI8)
  N(1)-(5-phospho-beta-D-ribosyl)glycinamide + (6R)-10-formyltetrahydrofolate = N(2)-formyl-N(1)-(5-phospho-beta-D-ribosyl)glycinamide + (6S)-5,6,7,8-tetrahydrofolate + H(+) [RHEA:15053]

Sub-pathway: 5-amino-1-(5-phospho-D-ribosyl)imidazole from N(2)-formyl-N(1)-(5-phospho-D-ribosyl)glycinamide
Step 1 of 2: phosphoribosylformylglycinamidine synthase (EC 6.3.5.3). Genes: purS (B4N89_13865, A0A1T3NYF5), purL (B4N89_13855, A0A1T3NYQ9)
  N(2)-formyl-N(1)-(5-phospho-beta-D-ribosyl)glycinamide + L-glutamine + ATP + H2O = 2-formamido-N(1)-(5-O-phospho-beta-D-ribosyl)acetamidine + L-glutamate + ADP + phosphate + H(+) [RHEA:17129]
Step 1 of 2: phosphoribosylformylglycinamidine synthase (EC 6.3.5.3); glutaminase (EC 3.5.1.2). Genes: purQ (B4N89_13860, A0A1T3NYE3)
  N(2)-formyl-N(1)-(5-phospho-beta-D-ribosyl)glycinamide + L-glutamine + ATP + H2O = 2-formamido-N(1)-(5-O-phospho-beta-D-ribosyl)acetamidine + L-glutamate + ADP + phosphate + H(+) [RHEA:17129]
  L-glutamine + H2O = L-glutamate + NH4(+) [RHEA:15889]
Step 2 of 2: phosphoribosylformylglycinamidine cyclo-ligase (EC 6.3.3.1). Genes: purM (B4N89_13830, A0A1T3NYZ0)
  2-formamido-N(1)-(5-O-phospho-beta-D-ribosyl)acetamidine + ATP = 5-amino-1-(5-phospho-beta-D-ribosyl)imidazole + ADP + phosphate + H(+) [RHEA:23032]

Sub-pathway: 5-amino-1-(5-phospho-D-ribosyl)imidazole-4-carboxylate from 5-amino-1-(5-phospho-D-ribosyl)imidazole (N5-CAIR route)
Step 1 of 2: 5-(carboxyamino)imidazole ribonucleotide synthase (EC 6.3.4.18). Genes: purK (B4N89_18500, A0A1T3P0L9)
  5-amino-1-(5-phospho-beta-D-ribosyl)imidazole + hydrogencarbonate + ATP = 5-carboxyamino-1-(5-phospho-D-ribosyl)imidazole + ADP + phosphate + 2 H(+) [RHEA:19317]
Step 2 of 2: 5-(carboxyamino)imidazole ribonucleotide mutase (EC 5.4.99.18). Genes: purE (B4N89_18505, A0A1T3P1A5)
  5-carboxyamino-1-(5-phospho-D-ribosyl)imidazole + H(+) = 5-amino-1-(5-phospho-D-ribosyl)imidazole-4-carboxylate [RHEA:13193]

Sub-pathway: 5-amino-1-(5-phospho-D-ribosyl)imidazole-4-carboxamide from 5-amino-1-(5-phospho-D-ribosyl)imidazole-4-carboxylate
Step 1 of 2: phosphoribosylaminoimidazolesuccinocarboxamide synthase (EC 6.3.2.6). Genes: purC (B4N89_13885, A0A1T3NYG4)
  5-amino-1-(5-phospho-D-ribosyl)imidazole-4-carboxylate + L-aspartate + ATP = (2S)-2-[5-amino-1-(5-phospho-beta-D-ribosyl)imidazole-4-carboxamido]succinate + ADP + phosphate + 2 H(+) [RHEA:22628]
Step 2 of 2: adenylosuccinate lyase (EC 4.3.2.2). Genes: B4N89_29450 (A0A1T3P8H7)
  N(6)-(1,2-dicarboxyethyl)-AMP = fumarate + AMP [RHEA:16853]
  (2S)-2-[5-amino-1-(5-phospho-beta-D-ribosyl)imidazole-4-carboxamido]succinate = 5-amino-1-(5-phospho-beta-D-ribosyl)imidazole-4-carboxamide + fumarate [RHEA:23920]

Sub-pathway: formate from 10-formyl-5,6,7,8-tetrahydrofolate
Step 1 of 1: formyltetrahydrofolate deformylase (EC 3.5.1.10). Genes: purU (B4N89_17465, A0A1T3P053)
  (6R)-10-formyltetrahydrofolate + H2O = (6S)-5,6,7,8-tetrahydrofolate + formate + H(+) [RHEA:19833]
